# RNA processing > pre-mRNA splicing > spliceosome-associated non-snRNP MOS4-associated complex (MAC) > core components > component PRL1/MAC2

Organism: Dioscorea dumetorum
Source: MapMan bin assignment (PLAZA 5.0)

Genes assigned to this bin (3):
- DDU524G0538
- DDU847G0004
- DDU857G0038

Identifier: 16.2.5.1.3
Parent bin: RNA processing > pre-mRNA splicing > spliceosome-associated non-snRNP MOS4-associated complex (MAC) > core components
